Riboflavin biosynthesis in Microvirga mediterraneensis

Class: Cofactor biosynthesis. Proteins placed by automatic annotation (unreviewed entries).

Sub-pathway: 2-hydroxy-3-oxobutyl phosphate from D-ribulose 5-phosphate
Step 1 of 1: 3,4-dihydroxy-2-butanone-4-phosphate synthase (EC 4.1.99.12). Genes: ribB (H0S73_19185, A0A838BTG0)
  D-ribulose 5-phosphate = (2S)-2-hydroxy-3-oxobutyl phosphate + formate + H(+) [RHEA:18457]

Sub-pathway: 5-amino-6-(D-ribitylamino)uracil from GTP
Step 1 of 4: GTP cyclohydrolase II (EC 3.5.4.25). Genes: ribA (H0S73_05205, A0A838BL81)
  GTP + 4 H2O = 2,5-diamino-6-hydroxy-4-(5-phosphoribosylamino)-pyrimidine + formate + 2 phosphate + 3 H(+) [RHEA:23704]
Step 2 of 4: diaminohydroxyphosphoribosylaminopyrimidine deaminase (EC 3.5.4.26); 5-amino-6-(5-phosphoribosylamino)uracil reductase (EC 1.1.1.193). Genes: ribD (H0S73_14090, A0A838BPD5)
  2,5-diamino-6-hydroxy-4-(5-phosphoribosylamino)-pyrimidine + H2O + H(+) = 5-amino-6-(5-phospho-D-ribosylamino)uracil + NH4(+) [RHEA:21868]
  5-amino-6-(5-phospho-D-ribitylamino)uracil + NADP(+) = 5-amino-6-(5-phospho-D-ribosylamino)uracil + NADPH + H(+) [RHEA:17845]

Sub-pathway: riboflavin from 2-hydroxy-3-oxobutyl phosphate and 5-amino-6-(D-ribitylamino)uracil
Step 1 of 2: 6,7-dimethyl-8-ribityllumazine synthase (EC 2.5.1.78). Genes: ribH (H0S73_14100, A0A838BQP0)
  (2S)-2-hydroxy-3-oxobutyl phosphate + 5-amino-6-(D-ribitylamino)uracil = 6,7-dimethyl-8-(1-D-ribityl)lumazine + phosphate + 2 H2O + H(+) [RHEA:26152]

Not placed at a step:
Other members. Genes: H0S73_21275 (A0A838BTE3)
